5-phospho-alpha-D-ribose 1-diphosphate biosynthesis in Pseudomonas tructae

Class: Metabolic intermediate biosynthesis. Proteins placed by automatic annotation (unreviewed entries).

Sub-pathway: 5-phospho-alpha-D-ribose 1-diphosphate from D-ribose 5-phosphate (route I)
Step 1 of 1: ribose-phosphate diphosphokinase (EC 2.7.6.1). Genes: prs (EXN22_05345, A0A411MEF9)
  D-ribose 5-phosphate + ATP = 5-phospho-alpha-D-ribose 1-diphosphate + AMP + H(+) [RHEA:15609]

Sub-pathway: 5-phospho-alpha-D-ribose 1-diphosphate from D-ribose 5-phosphate (route II)
Step 3 of 3: ribose 1,5-bisphosphate phosphokinase (EC 2.7.4.23). Genes: phnN (EXN22_08975, A0A411MG59)
  alpha-D-ribose 1,5-bisphosphate + ATP = 5-phospho-alpha-D-ribose 1-diphosphate + ADP [RHEA:20109]
